Organism: Cucumis sativus L.
Source: MapMan bin assignment (PLAZA 5.0)

Subgroup 1 (36):
CsaV3_4G036430, CsaV3_2G003240, CsaV3_1G013030, CsaV3_5G036120, CsaV3_5G006240, CsaV3_5G035670, CsaV3_4G032270, CsaV3_6G043380, CsaV3_2G007460, CsaV3_5G040570, CsaV3_3G047940, CsaV3_7G028820, CsaV3_1G015050, CsaV3_4G007730, CsaV3_4G008890, CsaV3_6G039810, CsaV3_3G010910, CsaV3_4G036280, CsaV3_2G031540, CsaV3_6G038640, CsaV3_3G038420, CsaV3_5G030440, CsaV3_3G035880, CsaV3_7G034900, CsaV3_3G034200,
CsaV3_4G002250, CsaV3_6G014120, CsaV3_2G030350, CsaV3_5G001580, CsaV3_3G020100, CsaV3_7G021800, CsaV3_3G039090, CsaV3_4G023260, CsaV3_3G038160, CsaV3_2G017830, CsaV3_3G002450

SUMO (7):
CsaV3_1G009310, CsaV3_2G030290, CsaV3_3G029920, CsaV3_5G031600, CsaV3_6G022290, CsaV3_7G006900, CsaV3_7G025890

RUB (13):
CsaV3_6G037290 CsaV3_UNG234370 CsaV3_3G045000 CsaV3_6G021480 CsaV3_4G017290 CsaV3_3G002450 CsaV3_7G021250 CsaV3_4G023170 CsaV3_3G009220 CsaV3_2G031440 CsaV3_6G008580 CsaV3_6G001150 CsaV3_5G040570

UFM (1):
CsaV3_1G009140

MapMan bin: Protein homeostasis > ubiquitin-proteasome system > ubiquitin-fold protein deconjugation
Identifier: 19.2.3
Parent bin: Protein homeostasis > ubiquitin-proteasome system
Child terms with annotated genes: Protein homeostasis > ubiquitin-proteasome system > ubiquitin-fold protein deconjugation > ubiquitin deconjugation (36); Protein homeostasis > ubiquitin-proteasome system > ubiquitin-fold protein deconjugation > SUMO deconjugation (7); Protein homeostasis > ubiquitin-proteasome system > ubiquitin-fold protein deconjugation > RUB deconjugation (13); Protein homeostasis > ubiquitin-proteasome system > ubiquitin-fold protein deconjugation > UFM deconjugation (1)
